Rathayibacter sp. VKM Ac-2762
=============================

Carbohydrate-active enzymes of this genome, by CAZy family (locus or protein name [GenBank protein]).
Taxonomy ID: 2609254
Lineage: cellular organisms; Bacteria; Bacillati; Actinomycetota; Actinomycetes; Micrococcales; Microbacteriaceae; Rathayibacter; unclassified Rathayibacter
Glycoside Hydrolases (GH) in 58 proteins; GlycosylTransferases (GT) in 68 proteins; Polysaccharide Lyases (PL) in 2 proteins; Carbohydrate Esterases (CE) in 5 proteins; Carbohydrate-Binding Modules (CBM) in 15 proteins

GH1 (2): GTU71_07335 [QHF20676.1]; GTU71_09440 [QHF21030.1]
GH2 (2): GTU71_10845 [QHF22439.1]; GTU71_09055 [QHF22405.1]
GH3 (2): GTU71_10090 [QHF21143.1]; GTU71_13840 (fragment) [QHF22499.1]
GH5 (1): GTU71_02590 [QHF19856.1]
GH5+CBM23 (1): GTU71_10865 [QHF21283.1]
GH10 (1): GTU71_15955 [QHF22184.1]
GH13 (8): GTU71_07135 [QHF22359.1]; GTU71_06595 [QHF20551.1]; GTU71_08870 [QHF20935.1]; GTU71_05005 (TreY) [QHF20273.1]; GTU71_11075 [QHF21318.1]; GTU71_05055 (TreS) [QHF20283.1]; GTU71_15545 [QHF22114.1]; GTU71_04115 [QHF22296.1]
GH15 (2): GTU71_06960 [QHF20616.1]; GTU71_08980 [QHF20954.1]
GH16 (1): GTU71_13145 [QHF21686.1]
GH27 (1): GTU71_10080 [QHF22427.1]
GH30+CBM13 (1): GTU71_13945 [QHF21831.1]
GH31 (2): GTU71_04840 [QHF22311.1]; GTU71_08005 (YicI) [QHF20790.1]
GH32 (1): GTU71_12640 [QHF21592.1]
GH32+GH32+CBM38+CBM38 (1): GTU71_12130 [QHF22465.1]
GH35 (1): GTU71_13915 [QHF21825.1]
GH36 (2): GTU71_13460 [QHF21744.1]; GTU71_10070 [QHF21141.1]
GH38 (1): GTU71_10915 [QHF21291.1]
GH39 (1): GTU71_12170 [QHF21513.1]
GH39+CBM35+CBM35+CBM35 (1): GTU71_04790 [QHF20237.1]
GH43 (4): GTU71_13435 [QHF21740.1]; GTU71_15950 [QHF22183.1]; GTU71_08345 [QHF20852.1]; GTU71_14415 [QHF21911.1]
GH43+CBM13+CBM13 (1): GTU71_14410 [QHF21910.1]
GH43+CBM22+CBM91 (1): GTU71_09905 [QHF21110.1]
GH43+GH43 (1): GTU71_14175 [QHF21871.1]
GH51 (2): GTU71_14875 [QHF21990.1]; GTU71_10075 [QHF22426.1]
GH65 (1): GTU71_11590 [QHF21403.1]
GH76 (1): GTU71_09715 (fragment) [QHF21081.1]
GH95 (1): GTU71_10050 [QHF21138.1]
GH114 (1): GTU71_03460 [QHF20011.1]
GH127 (1): GTU71_12685 [QHF21600.1]
GH130 (1): GTU71_13010 [QHF21661.1]
GH146 (2): GTU71_10065 [QHF21140.1]; GTU71_14425 [QHF21913.1]
GH176 (1): GTU71_11295 [QHF21358.1]
GHnc (1): GTU71_08895 [QHF20939.1]
GT1 (3): GTU71_13050 [QHF21668.1]; GTU71_13080 [QHF21673.1]; GTU71_11175 [QHF21336.1]
GT2 (11): GTU71_12125 [QHF21505.1]; GTU71_14745 [QHF21968.1]; GTU71_01670 [QHF19691.1]; GTU71_13140 [QHF21685.1]; GTU71_02660 [QHF19870.1]; GTU71_15045 [QHF22022.1]; GTU71_14995 [QHF22012.1]; GTU71_01660 [QHF22252.1]; GTU71_13785 [QHF21801.1]; GTU71_07150 [QHF22360.1]; GTU71_03565 [QHF20026.1]
GT4 (27): GTU71_02625 (fragment) [QHF19863.1]; GTU71_01685 [QHF19694.1]; GTU71_06805 [QHF22351.1]; GTU71_02670 [QHF19872.1]; GTU71_15020 [QHF22017.1]; GTU71_01645 [QHF22251.1]; GTU71_05045 [QHF20281.1]; GTU71_02655 [QHF19869.1]; GTU71_01725 [QHF19701.1]; GTU71_15070 [QHF22027.1]; GTU71_12120 (fragment) [QHF21504.1]; GTU71_02675 [QHF19873.1]; GTU71_14775 [QHF21974.1]; GTU71_01705 [QHF19697.1]; GTU71_12110 [QHF21502.1]; GTU71_05085 (GlgA) [QHF20288.1]; GTU71_15025 [QHF22018.1]; GTU71_14985 [QHF22010.1]; GTU71_09185 [QHF20987.1]; GTU71_01710 [QHF19698.1]; GTU71_01495 [QHF19661.1]; GTU71_14740 [QHF21967.1]; GTU71_03535 [QHF20022.1]; GTU71_14060 [QHF21849.1]; GTU71_08455 [QHF20869.1]; GTU71_11180 [QHF21337.1]; GTU71_14050 [QHF22503.1]
GT9 (3): GTU71_06785 [QHF20585.1]; GTU71_06795 [QHF20587.1]; GTU71_06825 [QHF20591.1]
GT20 (1): GTU71_06935 [QHF20611.1]
GT26 (2): GTU71_02630 [QHF19864.1]; GTU71_02665 [QHF19871.1]
GT28 (1): GTU71_05885 (MurG) [QHF20431.1]
GT35 (1): GTU71_04120 (GlgP) [QHF20123.1]
GT39 (1): GTU71_07525 [QHF22370.1]
GT51 (5): GTU71_03160 [QHF19959.1]; GTU71_09145 [QHF20980.1]; GTU71_08370 [QHF22382.1]; GTU71_07825 [QHF20761.1]; GTU71_09140 [QHF20979.1]
GT83 (1): GTU71_01350 [QHF19636.1]
GT94 (2): GTU71_14725 [QHF21964.1]; GTU71_02620 (fragment) [QHF19862.1]
GT119 (2): GTU71_05890 (FtsW) [QHF20432.1]; GTU71_12390 [QHF21550.1]
GTnc (8): GTU71_15080 (fragment) [QHF22029.1]; GTU71_01765 [QHF19709.1]; GTU71_06840 [QHF22353.1]; GTU71_14710 [QHF21961.1]; GTU71_07140 [QHF20643.1]; GTU71_06800 [QHF20588.1]; GTU71_02375 [QHF22267.1]; GTU71_08570 [QHF20885.1]
PL8 (1): GTU71_10680 [QHF21250.1]
PL31 (1): GTU71_14765 [QHF21972.1]
CE7 (2): GTU71_10955 [QHF21298.1]; GTU71_14145 [QHF21865.1]
CE9 (1): GTU71_04750 [QHF20231.1]
CE14 (2): GTU71_02345 [QHF19811.1]; GTU71_02105 (McA) [QHF22259.1]
CBM22+GH43+CBM6 (1): GTU71_09900 [QHF22423.1]
CBM48+GH13 (5): GTU71_04110 (GlgB) [QHF20122.1]; GTU71_15290 (GlgX) [QHF22066.1]; GTU71_04130 (GlgX) [QHF20125.1]; GTU71_05010 (GlgX) [QHF20274.1]; GTU71_05000 (TreZ) [QHF22316.1]
CBMnc+GH39 (1): GTU71_10450 [QHF21206.1]